A KEGG organism pathway
Organism: Alicyclobacillus acidoterrestris (Prokaryotes > Bacteria > Bacilli > Alicyclobacillus)
The steps and any description are KEGG's general ones. This genome's genes are matched to them by orthology.

## Genes
* secY (K1I37_01780): preprotein translocase subunit SecY [K03076]
* secE (K1I37_01605): preprotein translocase subunit SecE [K03073]
* secG (K1I37_05395): preprotein translocase subunit SecG [K03075]
* secD (K1I37_16040): protein translocase subunit SecD [K12257]
* yajC (K1I37_16070): preprotein translocase subunit YajC [K03210]
* yidC (K1I37_20855): membrane protein insertase YidC [K03217]
* secA (K1I37_19485): preprotein translocase subunit SecA [K03070; EC 7.4.2.8]
* ffh (K1I37_09520): signal recognition particle protein [K03106; EC 3.6.5.4]
* ftsY (K1I37_09510): signal recognition particle-docking protein FtsY [K03110]
* tatC (K1I37_18375): twin-arginine translocase subunit TatC [K03118]
* lepB (K1I37_19185): signal peptidase I [K03100; EC 3.4.21.89]
* lepB (K1I37_10470): signal peptidase I [K03100; EC 3.4.21.89]
* lepB (K1I37_15920): signal peptidase I [K03100; EC 3.4.21.89]
* lspA (K1I37_09210): signal peptidase II [K03101; EC 3.4.23.36]

Name of this pathway: Protein export - Alicyclobacillus acidoterrestris
KEGG pathway aaco03060
Class: Genetic Information Processing > Folding, sorting and degradation
